# RNA processing > RNA modification > mRNA methylation > N6-methylated AMP degradation > N6-methylated-AMP deaminase (MAPDA/ADAL)

Organism: Punica granatum
Source: MapMan bin assignment (PLAZA 5.0)

Genes assigned to this bin (1):
- PGR004G1404

Identifier: 16.5.8.4.1
Parent bin: RNA processing > RNA modification > mRNA methylation > N6-methylated AMP degradation
